Organism: Lolium perenne
Source: MapMan bin assignment (PLAZA 5.0)

Genes assigned to this bin (1):
- V3.Lp_chr4_0G2858

MapMan bin: Protein biosynthesis > organelle machinery > plastidial ribosome > large ribosomal subunit proteome > component psRPL17
Identifier: 17.7.2.1.15
Parent bin: Protein biosynthesis > organelle machinery > plastidial ribosome > large ribosomal subunit proteome
